One subsystem of Gut microbiome atlas model msp_1422, a genome-scale metabolic model of unclassified Ruminococcaceae (metagenomic species pangenome msp_1422): 4 reactions.
The model file names no subsystems; reactions are grouped by the subsystem or pathway that their identifiers have in BiGG, VMH, KEGG or MetaCyc, so a group may be only a fragment of its pathway.

- UTP + Glucose-1-phosphate ⇌ PPi + UDP-glucose in the cytosol. UTP:alpha-D-glucose-1-phosphate uridylyltransferase (EC 2.7.7.9), no gene assigned.
- NADH + H+ + 2,5-Diketo-3-deoxy-D-gluconate → NAD + 2-keto-3-deoxygluconate in the cytosol. 2-Dehydro-3-deoxy-D-gluconate:NAD+ 5-oxidoreductase (EC 1.1.1.125, 1.1.1.127), no gene assigned.
- ATP + D-Lyxulose → ADP + D-Xylulose5-phosphate in the cytosol. ATP:D-xylulose 5-phosphotransferase (EC 2.7.1.17), no gene assigned.
- ATP + L-Lyxulose ⇌ ADP + L-Xylulose 1-phosphate in the cytosol. ATP:L-rhamnulose 1-phosphotransferase (EC 2.7.1.5), no gene assigned.

Subsystem: Pentose and glucuronate interconversions